Organism: Olea europaea
Source: MapMan bin assignment (PLAZA 5.0)

Genes assigned to this bin (7):
Oeu040404.1, Oeu013762.1, Oeu041725.1, Oeu029535.1, Oeu061840.1, Oeu045180.1, Oeu031142.1

MapMan bin: Cell cycle organisation > cell cycle control > cyclin-dependent regulation > cyclin activities > cyclin (CYCA)
Identifier: 13.1.1.1.1
Parent bin: Cell cycle organisation > cell cycle control > cyclin-dependent regulation > cyclin activities
